Organism: Phyllobacterium zundukense. Proteins placed by automatic annotation (unreviewed entries).

Member: acyl phosphate:glycerol-3-phosphate acyltransferase (EC 2.3.1.275). Genes: plsY (B5P45_01870, A0A2N9W4A3)
  an acyl phosphate + sn-glycerol 3-phosphate = a 1-acyl-sn-glycero-3-phosphate + phosphate [RHEA:34075]
Member: phosphate acyltransferase (EC 2.3.1.274). Genes: plsX (B5P45_01250, A0A2N9W3Z1)
  a fatty acyl-[ACP] + phosphate = an acyl phosphate + holo-[ACP] [RHEA:42292]

Pathway: phospholipid metabolism (lipid metabolism) in Phyllobacterium zundukense.
